Lipoprotein biosynthesis (signal peptide cleavage) in Nocardia bhagyanarayanae

Class: Protein modification. Proteins placed by automatic annotation (unreviewed entries).

Other members. Genes: lspA (FB390_6197, A0A543EWR1)
